A KEGG organism pathway
Organism: Propionibacterium freudenreichii subsp. shermanii CIRM-BIA1 (Prokaryotes > Bacteria > Actinomycetota > Propionibacterium)
Projected from a reference pathway through KEGG orthologs, so not all of it need apply to this organism.

## Reaction sequence 1 (genes listed for only part of it)
Step 1: D-Glucose 1-phosphate => UDP-glucose. Reaction R00289. No gene is listed for this step.
Step 2: UDP-glucose => UDP-6-sulfoquinovose. UDP-glucose + Sulfite <=> UDP-6-sulfoquinovose + H2O (R05775, EC 3.13.1.1). Catalysed by UDP-sulfoquinovose synthase: sqdB (PFREUD_00050).
Step 3: UDP-6-sulfoquinovose + 1,2-Diacyl-sn-glycerol => Sulfoquinovosyldiacylglycerol. UDP-6-sulfoquinovose + 1,2-Diacyl-sn-glycerol <=> Sulfoquinovosyldiacylglycerol + UDP (R06867). Catalysed by sulfoquinovosyltransferase: SqdX (PFREUD_00040).

## Further reactions
1-Acyl-sn-glycerol 3-phosphate => Phosphatidate. Phosphatidate + CoA <=> 1-Acyl-sn-glycerol 3-phosphate + Acyl-CoA (R02241, EC 2.3.1.51). Catalysed by 1-acyl-sn-glycerol-3-phosphate acyltransferase: PFREUD_00670, pls (PFREUD_15730), plsC3 (PFREUD_15740).
sn-Glycerol 3-phosphate => Glycerol. sn-Glycerol 3-phosphate + H2O <=> Glycerol + Orthophosphate (R00841, EC 3.1.3.21). Catalysed by glycerol-1-phosphatase: nagD (PFREUD_13730).
Glycerol => sn-Glycerol 3-phosphate. ATP + Glycerol <=> ADP + sn-Glycerol 3-phosphate (R00847, EC 2.7.1.30). Catalysed by glycerol kinase: glpK (PFREUD_14600).
1,2-Diacyl-sn-glycerol => Phosphatidate. ATP + 1,2-Diacyl-sn-glycerol <=> ADP + Phosphatidate (R02240, EC 2.7.1.107). Catalysed by diacylglycerol kinase (ATP): PFREUD_13490.
Glycerone => Glycerone phosphate. Phosphoenolpyruvate + Glycerone <=> Pyruvate + Glycerone phosphate (R01012, EC 2.7.1.121). Catalysed by phosphoenolpyruvate---glycerone phosphotransferase subunit DhaK: dhaK (PFREUD_07980); phosphoenolpyruvate---glycerone phosphotransferase subunit DhaL: dhaL (PFREUD_07990).
D-Glyceraldehyde <=> D-Glycerate. D-Glyceraldehyde + NAD+ + H2O <=> D-Glycerate + NADH + H+ (R01752, EC 1.2.1.3). Catalysed by aldehyde dehydrogenase (NAD+): aldB (PFREUD_19300).
D-Glycerate => 2-Phospho-D-glycerate. D-Glycerate + ATP <=> 2-Phospho-D-glycerate + ADP (R08572, EC 2.7.1.165). Catalysed by glycerate 2-kinase: PFREUD_15870, glxK_garK (PFREUD_16490).

The pathway described above: Glycerolipid metabolism - Propionibacterium freudenreichii subsp. shermanii CIRM-BIA1
KEGG pathway pfr00561
Class: Metabolism > Lipid metabolism
